Lipoprotein biosynthesis (N-acyl transfer) in Francisella tularensis subsp. tularensis SCHU S4

Class: Protein modification. Proteins placed by automatic annotation (unreviewed entries).

Member: apolipoprotein N-acyltransferase (EC 2.3.1.269). Genes: lnt (FTT_0614c, Q5NH57)
  N-terminal S-1,2-diacyl-sn-glyceryl-L-cysteinyl-[lipoprotein] + a glycerophospholipid = N-acyl-S-1,2-diacyl-sn-glyceryl-L-cysteinyl-[lipoprotein] + a 2-acyl-sn-glycero-3-phospholipid + H(+) [RHEA:48228]
